Pathway: Aminoacyl-tRNA biosynthesis - Zygotorulaspora mrakii
KEGG pathway zmk00970
Organism: Zygotorulaspora mrakii (Eukaryotes > Fungi > Ascomycetes > Saccharomycetes)
Derived from the reference map by orthology, which does not show that the pathway is active here.
Only part of this genome's gene assignments is listed here.
Class: Genetic Information Processing > Translation

Reactions
- L-Tyrosine => L-Tyrosyl-tRNA(Tyr). ATP + L-Tyrosine + tRNA(Tyr) <=> AMP + Diphosphate + L-Tyrosyl-tRNA(Tyr) (R02918, EC 6.1.1.1). Catalysed by tyrosyl-tRNA synthetase: HG535_0A05520, HG535_0H02760.
- L-Alanine => L-Alanyl-tRNA. ATP + L-Alanine + tRNA(Ala) <=> AMP + Diphosphate + L-Alanyl-tRNA (R03038, EC 6.1.1.7). Catalysed by alanyl-tRNA synthetase: HG535_0E02630.
- L-Arginine => L-Arginyl-tRNA(Arg). ATP + L-Arginine + tRNA(Arg) <=> AMP + Diphosphate + L-Arginyl-tRNA(Arg) (R03646, EC 6.1.1.19). Catalysed by arginyl-tRNA synthetase: HG535_0C03750.
- L-Asparagine => L-Asparaginyl-tRNA(Asn). ATP + L-Asparagine + tRNA(Asn) <=> AMP + Diphosphate + L-Asparaginyl-tRNA(Asn) (R03648, EC 6.1.1.22). Catalysed by asparaginyl-tRNA synthetase: HG535_0B03800, HG535_0C04580.
- L-Asparaginyl-tRNA(Asn) => L-Aspartyl-tRNA(Asn). L-Asparaginyl-tRNA(Asn) + L-Glutamate + Orthophosphate + ADP <=> L-Aspartyl-tRNA(Asn) + L-Glutamine + ATP + H2O (R04212, EC 6.3.5.6). Catalysed by aspartyl-tRNA(Asn)/glutamyl-tRNA(Gln) amidotransferase subunit A: HG535_0E00540; aspartyl-tRNA(Asn)/glutamyl-tRNA(Gln) amidotransferase subunit B: HG535_0E04500.
- L-Cysteine => L-Cysteinyl-tRNA(Cys). ATP + L-Cysteine + tRNA(Cys) <=> AMP + Diphosphate + L-Cysteinyl-tRNA(Cys) (R03650, EC 6.1.1.16). Catalysed by cysteinyl-tRNA synthetase: HG535_0A01320.
- L-Glutamine => Glutaminyl-tRNA. ATP + L-Glutamine + tRNA(Gln) <=> AMP + Diphosphate + Glutaminyl-tRNA (R03652, EC 6.1.1.18). Catalysed by glutaminyl-tRNA synthetase: HG535_0G02640.
- Glutaminyl-tRNA => L-Glutamyl-tRNA(Gln). Glutaminyl-tRNA + L-Glutamate + Orthophosphate + ADP <=> L-Glutamyl-tRNA(Gln) + L-Glutamine + ATP + H2O (R03905, EC 6.3.5.7). Catalysed by aspartyl-tRNA(Asn)/glutamyl-tRNA(Gln) amidotransferase subunit A: HG535_0E00540; aspartyl-tRNA(Asn)/glutamyl-tRNA(Gln) amidotransferase subunit B: HG535_0E04500; glutamyl-tRNA(Gln) amidotransferase subunit F: HG535_0B06130.
- Glycine => Glycyl-tRNA(Gly). ATP + Glycine + tRNA(Gly) <=> AMP + Diphosphate + Glycyl-tRNA(Gly) (R03654, EC 6.1.1.14). Catalysed by glycyl-tRNA synthetase: HG535_0A02000.
- L-Histidine => L-Histidyl-tRNA(His). ATP + L-Histidine + tRNA(His) <=> AMP + Diphosphate + L-Histidyl-tRNA(His) (R03655, EC 6.1.1.21). Catalysed by histidyl-tRNA synthetase: HG535_0B05330.
- L-Isoleucine => L-Isoleucyl-tRNA(Ile). ATP + L-Isoleucine + tRNA(Ile) <=> AMP + Diphosphate + L-Isoleucyl-tRNA(Ile) (R03656, EC 6.1.1.5). Catalysed by isoleucyl-tRNA synthetase: HG535_0C01470, HG535_0H01570.
- L-Leucine => L-Leucyl-tRNA. ATP + L-Leucine + tRNA(Leu) <=> AMP + Diphosphate + L-Leucyl-tRNA (R03657, EC 6.1.1.4). Catalysed by leucyl-tRNA synthetase: HG535_0A06180, HG535_0B06280.
- L-Lysine => L-Lysyl-tRNA. ATP + L-Lysine + tRNA(Lys) <=> AMP + Diphosphate + L-Lysyl-tRNA (R03658, EC 6.1.1.6). Catalysed by lysyl-tRNA synthetase, class II: HG535_0A03630, HG535_0D02690.
- L-Methionine => L-Methionyl-tRNA. ATP + L-Methionine + tRNA(Met) <=> AMP + Diphosphate + L-Methionyl-tRNA (R03659, EC 6.1.1.10). Catalysed by methionyl-tRNA synthetase: HG535_0C05270, HG535_0E00620.
- L-Methionyl-tRNA + 10-Formyltetrahydrofolate <=> Tetrahydrofolate + N-Formylmethionyl-tRNA (R03940, EC 2.1.2.9). Catalysed by methionyl-tRNA formyltransferase: HG535_0E04090.
- L-Phenylalanine => L-Phenylalanyl-tRNA(Phe). ATP + L-Phenylalanine + tRNA(Phe) <=> AMP + Diphosphate + L-Phenylalanyl-tRNA(Phe) (R03660, EC 6.1.1.20). Catalysed by phenylalanyl-tRNA synthetase alpha chain: HG535_0A02550, HG535_0H02230; phenylalanyl-tRNA synthetase beta chain: HG535_0D05840.
- L-Proline => L-Prolyl-tRNA(Pro). ATP + L-Proline + tRNA(Pro) <=> AMP + Diphosphate + L-Prolyl-tRNA(Pro) (R03661, EC 6.1.1.15). Catalysed by prolyl-tRNA synthetase: HG535_0B04530, HG535_0C04570.
- L-Serine => L-Seryl-tRNA(Ser). ATP + L-Serine + tRNA(Ser) <=> AMP + Diphosphate + L-Seryl-tRNA(Ser) (R03662, EC 6.1.1.11). Catalysed by seryl-tRNA synthetase: HG535_0C01870, HG535_0D05630.
- L-Threonine => L-Threonyl-tRNA(Thr). ATP + L-Threonine + tRNA(Thr) <=> AMP + Diphosphate + L-Threonyl-tRNA(Thr) (R03663, EC 6.1.1.3). Catalysed by threonyl-tRNA synthetase: HG535_0B06970, HG535_0G01690.
- L-Tryptophan => L-Tryptophanyl-tRNA(Trp). ATP + L-Tryptophan + tRNA(Trp) <=> AMP + Diphosphate + L-Tryptophanyl-tRNA(Trp) (R03664, EC 6.1.1.2). Catalysed by tryptophanyl-tRNA synthetase: HG535_0H02560, HG535_0H03300.
- L-Valine => L-Valyl-tRNA(Val). ATP + L-Valine + tRNA(Val) <=> AMP + Diphosphate + L-Valyl-tRNA(Val) (R03665, EC 6.1.1.9). Catalysed by valyl-tRNA synthetase: HG535_0B06000.
- L-Aspartate => L-Aspartyl-tRNA(Asp). tRNA(Asp) + L-Aspartate + ATP <=> L-Aspartyl-tRNA(Asp) + Diphosphate + AMP (R05577, EC 6.1.1.12). Catalysed by aspartyl-tRNA synthetase: HG535_0H02830; aspartyl-tRNA synthetase: HG535_0E05710.
- L-Glutamate => L-Glutamyl-tRNA(Glu). tRNA(Glu) + L-Glutamate + ATP <=> L-Glutamyl-tRNA(Glu) + Diphosphate + AMP (R05578, EC 6.1.1.17). Catalysed by glutamyl-tRNA synthetase: HG535_0E03040, HG535_0G05020.
- L-Serine => L-Seryl-tRNA(Sec). ATP + L-Serine + tRNA(Sec) <=> AMP + Diphosphate + L-Seryl-tRNA(Sec) (R08218, EC 6.1.1.11). Catalysed by seryl-tRNA synthetase: HG535_0C01870, HG535_0D05630.

Other genes on the map
- HG535_0Htrna7N: tRNA-Asn [K14220]
